# CD1C
Organism: Homo sapiens
Evidence: text mining, prediction, high-throughput screens or automatic expansion of pathway diagrams; not curated as such by hand
Identifier: P29017
Protein name: T-cell surface glycoprotein CD1c

Text-mined or predicted regulation:
- Transcription factors without a cited paper, each regulates transcription of CD1C: BACH2 [ReMap, DoRothEA confidence D]; CTCF, E2F1, EGR1, SPI1 [PAZAR, DoRothEA confidence D]